Organism: Aspergillus tubingensis CBS 134.48. Proteins placed by automatic annotation (unreviewed entries).

Sub-pathway: lanosterol from farnesyl diphosphate
Step 1 of 3: squalene synthase (EC 2.5.1.21). Genes: ASPTUDRAFT_50553 (A0A1L9NH30)
  2 (2E,6E)-farnesyl diphosphate + NADH + H(+) = squalene + 2 diphosphate + NAD(+) [RHEA:32299]
  2 (2E,6E)-farnesyl diphosphate + NADPH + H(+) = squalene + 2 diphosphate + NADP(+) [RHEA:32295]
Step 2 of 3: squalene monooxygenase (EC 1.14.14.17). Genes: ASPTUDRAFT_49888 (A0A1L9NI73)
  squalene + reduced [NADPH--hemoprotein reductase] + O2 = (S)-2,3-epoxysqualene + oxidized [NADPH--hemoprotein reductase] + H2O + H(+) [RHEA:25282]

Pathway: lanosterol biosynthesis (terpene metabolism) in Aspergillus tubingensis CBS 134.48.
